Organism: Flavobacterium psychrophilum JIP02/86. Proteins placed by automatic annotation (unreviewed entries).

Member: UDP-glucose 4-epimerase (EC 5.1.3.2). Genes: galE (FP0406, A6GWP4)
  UDP-alpha-D-glucose = UDP-alpha-D-galactose [RHEA:22168]

Pathway: galactose metabolism (carbohydrate metabolism) in Flavobacterium psychrophilum JIP02/86.
